EMBL GEMs Hymenobacter mucosus DSM 28041: Cell Envelope Biosynthesis
Organism: Hymenobacter mucosus DSM 28041
110 reactions and 41 genes.
The model file names no subsystems; reactions are grouped by the subsystem or pathway that their identifiers have in BiGG, VMH, KEGG or MetaCyc, so a group may be only a fragment of its pathway.

- Acetoacetyl-ACP + H+ + NADPH <-> (3R)-3-Hydroxyacyl-[acyl-carrier protein] + NADP+ in the cytosol. 3-oxoacyl-[acyl-carrier-protein] reductase (n-C4:0) (EC 1.1.1.100), encoded by WP_045689786.1 or WP_045690133.1 or WP_089332358.1 or WP_089332739.1.
- (3R)-3-Hydroxyacyl-[acyl-carrier protein] -> But-2-enoyl-[acyl-carrier protein] + H2O in the cytosol. 3-hydroxyacyl-[acyl-carrier-protein] dehydratase (n-C4:0) (EC 4.2.1.58), no gene assigned.
- But-2-enoyl-[acyl-carrier protein] + H+ + NADH -> Butyryl-ACP (n-C4:0ACP) + NAD+ in the cytosol. Enoyl-[acyl-carrier-protein] reductase (NADH) (n-C4:0) (EC 2.3.1.-), no gene assigned.
- Butyryl-ACP (n-C4:0ACP) + H+ + Malonyl-[acyl-carrier protein] -> 3-Oxohexanoyl-[acyl-carrier protein] + Acyl carrier protein + CO2 in the cytosol. 3-oxoacyl-[acyl-carrier-protein] synthase (n-C6:0) (EC 2.3.1.86), encoded by WP_045688382.1 or WP_045688532.1 or WP_045690333.1 or WP_089331709.1.
- 3-Oxohexanoyl-[acyl-carrier protein] + H+ + NADPH <-> (R)-3-Hydroxyhexanoyl-[acyl-carrier protein] + NADP+ in the cytosol. 3-oxoacyl-[acyl-carrier-protein] reductase (n-C6:0) (EC 2.3.1.86), encoded by WP_045689786.1 or WP_045690133.1 or WP_089332358.1 or WP_089332739.1.
- (R)-3-Hydroxyhexanoyl-[acyl-carrier protein] -> H2O + Trans-Hex-2-enoyl-[acyl-carrier protein] in the cytosol. 3-hydroxyacyl-[acyl-carrier-protein] dehydratase (n-C6:0) (EC 4.2.1.59), no gene assigned.
- H+ + NADH + Trans-Hex-2-enoyl-[acyl-carrier protein] -> Hexanoyl-ACP (n-C6:0ACP) + NAD+ in the cytosol. Enoyl-[acyl-carrier-protein] reductase (NADH) (n-C6:0) (EC 2.3.1.-), no gene assigned.
- H+ + Hexanoyl-ACP (n-C6:0ACP) + Malonyl-[acyl-carrier protein] -> 3-Oxooctanoyl-[acyl-carrier protein] + Acyl carrier protein + CO2 in the cytosol. 3-oxoacyl-[acyl-carrier-protein] synthase (n-C8:0) (EC 2.3.1.86), encoded by WP_045688382.1 or WP_045688532.1 or WP_045690333.1 or WP_089331709.1.
- 3-Oxooctanoyl-[acyl-carrier protein] + H+ + NADPH <-> (R)-3-Hydroxyoctanoyl-[acyl-carrier protein] + NADP+ in the cytosol. 3-oxoacyl-[acyl-carrier-protein] reductase (n-C8:0) (EC 2.3.1.86), encoded by WP_045689786.1 or WP_045690133.1 or WP_089332358.1 or WP_089332739.1.
- Acyl carrier protein + ATP + Tetradecanoate (n-C14:0) -> AMP + Myristoyl-ACP (n-C14:0ACP) + Diphosphate in the cytosol. Acyl-[acyl-carrier-protein] synthetase (n-C14:0) (EC 6.2.1.20), no gene assigned.
- H+ + Malonyl-[acyl-carrier protein] + Myristoyl-ACP (n-C14:0ACP) -> 3-Oxohexadecanoyl-[acyl-carrier protein] + Acyl carrier protein + CO2 in the cytosol. 3-oxoacyl-[acyl-carrier-protein] synthase (n-C16:0) (EC 2.3.1.86), encoded by WP_045688382.1 or WP_045688532.1 or WP_045690333.1 or WP_089331709.1.
- 3-Oxohexadecanoyl-[acyl-carrier protein] + H+ + NADPH <-> R-3-hydroxypalmitoyl-[acyl-carrier protein] + NADP+ in the cytosol. 3-oxoacyl-[acyl-carrier-protein] reductase (n-C16:0) (EC 2.3.1.86), encoded by WP_045689786.1 or WP_045690133.1 or WP_089332358.1 or WP_089332739.1.
- R-3-hydroxypalmitoyl-[acyl-carrier protein] -> H2O + Trans-Hexadec-2-enoyl-[acyl-carrier protein] in the cytosol. 3-hydroxyacyl-[acyl-carrier-protein] dehydratase (n-C16:0) (EC 4.2.1.59), no gene assigned.
- H+ + NADH + Trans-Hexadec-2-enoyl-[acyl-carrier protein] -> NAD+ + Palmitoyl-ACP (n-C16:0ACP) in the cytosol. Enoyl-[acyl-carrier-protein] reductase (NADH) (n-C16:0) (EC 1.3.1.9), no gene assigned.
- H+ + Malonyl-[acyl-carrier protein] + Palmitoyl-ACP (n-C16:0ACP) -> 3-Oxooctadecanoyl-[acyl-carrier protein] + Acyl carrier protein + CO2 in the cytosol. 3-oxoacyl-[acyl-carrier-protein] synthase (n-C18:0) (EC 2.3.1.41), encoded by WP_045688382.1 or WP_045688532.1 or WP_045690333.1 or WP_089331709.1.
- 3-Oxooctadecanoyl-[acyl-carrier protein] + H+ + NADPH <-> (R)-3-Hydroxyoctadecanoyl-[acyl-carrier protein] + NADP+ in the cytosol. 3-oxoacyl-[acyl-carrier-protein] reductase (n-C18:0) (EC 1.1.1.100), encoded by WP_045689786.1 or WP_045690133.1 or WP_089332358.1 or WP_089332739.1.
- (R)-3-Hydroxyoctadecanoyl-[acyl-carrier protein] -> H2O + Trans-octadec-2-enoyl-[acyl-carrier protein] in the cytosol. 3-hydroxyacyl-[acyl-carrier-protein] dehydratase (n-C18:0) (EC 4.2.1.61), no gene assigned.
- H+ + NADPH + Trans-octadec-2-enoyl-[acyl-carrier protein] -> NADP+ + Octadecanoyl-ACP (n-C18:0ACP) in the cytosol. Enoyl-[acyl-carrier-protein] reductase (NADPH) (n-C18:0) (EC 1.3.1.10), no gene assigned.
- Acyl carrier protein + ATP + Tetradecenoate (n-C14:1) -> AMP + Diphosphate + Cis-tetradec-7-enoyl-[acyl-carrier protein] (n-C14:1) in the cytosol. Acyl-[acyl-carrier-protein] synthetase  (n-C14:1) (EC 6.2.1.20), no gene assigned.
- H+ + Malonyl-[acyl-carrier protein] + Cis-tetradec-7-enoyl-[acyl-carrier protein] (n-C14:1) -> 3-oxo-cis-palm-9-eoyl-[acyl-carrier protein] + Acyl carrier protein + CO2 in the cytosol. 3-oxoacyl-[acyl-carrier-protein] synthase (n-C16:1) (EC 2.3.1.41), encoded by WP_045688382.1 or WP_045688532.1 or WP_045690333.1 or WP_089331709.1.
- 3-oxo-cis-palm-9-eoyl-[acyl-carrier protein] + H+ + NADPH -> (R)-3-hydroxy-cis-palm-9-eoyl-[acyl-carrier protein] + NADP+ in the cytosol. 3-oxoacyl-[acyl-carrier-protein] reductase (n-C16:1) (EC 1.1.1.100), encoded by WP_045689786.1 or WP_045690133.1 or WP_089332358.1 or WP_089332739.1.
- (R)-3-hydroxy-cis-palm-9-eoyl-[acyl-carrier protein] -> H2O + Trans-3-cis-9-palmitoleoyl-[acyl-carrier protein] in the cytosol. 3-hydroxyacyl-[acyl-carrier-protein] dehydratase (n-C16:1) (EC 4.2.1.61), no gene assigned.
- H+ + NADH + Trans-3-cis-9-palmitoleoyl-[acyl-carrier protein] -> Cis-hexadec-9-enoyl-[acyl-carrier protein] (n-C16:1) + NAD+ in the cytosol. Enoyl-[acyl-carrier-protein] reductase (NADH) (n-C16:1) (EC 1.3.1.9), no gene assigned.
- H+ + Cis-hexadec-9-enoyl-[acyl-carrier protein] (n-C16:1) + Malonyl-[acyl-carrier protein] -> 3-oxo-cis-vacc-11-enoyl-[acyl-carrier protein] + Acyl carrier protein + CO2 in the cytosol. 3-oxoacyl-[acyl-carrier-protein] synthase (n-C18:1) (EC 2.3.1.179), encoded by WP_045688382.1 or WP_045688532.1 or WP_045690333.1 or WP_089331709.1.
- 3-oxo-cis-vacc-11-enoyl-[acyl-carrier protein] + H+ + NADPH -> (R)-3-hydroxy-cis-vacc-11-enoyl-[acyl-carrier protein] + NADP+ in the cytosol. 3-oxoacyl-[acyl-carrier-protein] reductase (n-C18:1) (EC 1.1.1.100), encoded by WP_045689786.1 or WP_045690133.1 or WP_089332358.1 or WP_089332739.1.
- (R)-3-hydroxy-cis-vacc-11-enoyl-[acyl-carrier protein] -> H2O + Trans-3-cis-11-vacceoyl-[acyl-carrier protein] in the cytosol. 3-hydroxyacyl-[acyl-carrier-protein] dehydratase (n-C18:1) (EC 4.2.1.61), no gene assigned.
- H+ + NADH + Trans-3-cis-11-vacceoyl-[acyl-carrier protein] -> NAD+ + Cis-octadec-11-enoyl-[acyl-carrier protein] (n-C18:1) in the cytosol. Enoyl-[acyl-carrier-protein] reductase (NADH) (n-C18:1) (EC 1.3.1.9), no gene assigned.
- Acyl carrier protein + ATP + Hexadecanoate (n-C16:0) -> AMP + Palmitoyl-ACP (n-C16:0ACP) + Diphosphate in the cytosol. Acyl-[acyl-carrier-protein] synthetase  (n-C16:0) (EC 6.2.1.20), no gene assigned.
- H2O + Palmitoyl-ACP (n-C16:0ACP) -> Acyl carrier protein + H+ + Hexadecanoate (n-C16:0) in the cytosol. Fatty-acyl-ACP hydrolase (EC 3.1.2.14), encoded by WP_089331274.1.
- Acyl carrier protein + ATP + Hexadecenoate (n-C16:1) -> AMP + Cis-hexadec-9-enoyl-[acyl-carrier protein] (n-C16:1) + Diphosphate in the cytosol. Acyl-[acyl-carrier-protein] synthetase  (n-C16:1), no gene assigned.
- H2O + Cis-hexadec-9-enoyl-[acyl-carrier protein] (n-C16:1) -> Acyl carrier protein + H+ + Hexadecenoate (n-C16:1) in the cytosol. Fatty-acyl-ACP hydrolase (EC 3.1.2.14), encoded by WP_089331274.1.
- Acyl carrier protein + ATP + Octadecenoate (n-C18:1) -> AMP + Cis-octadec-11-enoyl-[acyl-carrier protein] (n-C18:1) + Diphosphate in the cytosol. Acyl-[acyl-carrier-protein] synthetase  (n-C18:1), no gene assigned.
- Acyl carrier protein + ATP + Dodecanoate (n-C12:0) -> AMP + Dodecanoyl-ACP (n-C12:0ACP) + Diphosphate in the cytosol. Acyl-[acyl-carrier-protein] synthetase  (n-C12:0) (EC 6.2.1.), no gene assigned.
- Dodecanoyl-ACP (n-C12:0ACP) + H+ + Malonyl-[acyl-carrier protein] -> 3-Oxotetradecanoyl-[acyl-carrier protein] + Acyl carrier protein + CO2 in the cytosol. 3-oxoacyl-[acyl-carrier-protein] synthase (n-C14:0) (EC 2.3.1.86), encoded by WP_045688382.1 or WP_045688532.1 or WP_045690333.1 or WP_089331709.1.
- 3-Oxotetradecanoyl-[acyl-carrier protein] + H+ + NADPH <-> (R)-3-Hydroxytetradecanoyl-[acyl-carrier protein] + NADP+ in the cytosol. 3-oxoacyl-[acyl-carrier-protein] reductase (n-C14:0) (EC 2.3.1.86), encoded by WP_045689786.1 or WP_045690133.1 or WP_089332358.1 or WP_089332739.1.
- Acyl carrier protein + ATP + Octanoate (n-C8:0) -> AMP + Octanoyl-ACP (n-C8:0ACP) + Diphosphate in the cytosol. Acyl-[acyl-carrier-protein] synthetase  (n-C8:0) (EC 6.2.1.), no gene assigned.
- H+ + Malonyl-[acyl-carrier protein] + Octanoyl-ACP (n-C8:0ACP) -> 3-Oxodecanoyl-[acyl-carrier protein] + Acyl carrier protein + CO2 in the cytosol. 3-oxoacyl-[acyl-carrier-protein] synthase (n-C10:0) (EC 2.3.1.86), encoded by WP_045688382.1 or WP_045688532.1 or WP_045690333.1 or WP_089331709.1.
- 3-Oxodecanoyl-[acyl-carrier protein] + H+ + NADPH <-> (R)-3-Hydroxydecanoyl-[acyl-carrier protein] + NADP+ in the cytosol. 3-oxoacyl-[acyl-carrier-protein] reductase (n-C10:0) (EC 2.3.1.86), encoded by WP_045689786.1 or WP_045690133.1 or WP_089332358.1 or WP_089332739.1.
- (R)-3-Hydroxydecanoyl-[acyl-carrier protein] -> H2O + Trans-Dec-2-enoyl-[acyl-carrier protein] in the cytosol. 3-hydroxyacyl-[acyl-carrier-protein] dehydratase (n-C10:0) (EC 4.2.1.59), no gene assigned.
- H+ + NADH + Trans-Dec-2-enoyl-[acyl-carrier protein] -> Decanoyl-ACP (n-C10:0ACP) + NAD+ in the cytosol. Enoyl-[acyl-carrier-protein] reductase (NADH) (n-C10:0) (EC 2.3.1.-), no gene assigned.
- Decanoyl-ACP (n-C10:0ACP) + H+ + Malonyl-[acyl-carrier protein] -> 3-Oxododecanoyl-[acyl-carrier protein] + Acyl carrier protein + CO2 in the cytosol. 3-oxoacyl-[acyl-carrier-protein] synthase (n-C12:0) (EC 2.3.1.86), encoded by WP_045688382.1 or WP_045688532.1 or WP_045690333.1 or WP_089331709.1.
- 3-Oxododecanoyl-[acyl-carrier protein] + H+ + NADPH <-> (R)-3-Hydroxydodecanoyl-[acyl-carrier protein] + NADP+ in the cytosol. 3-oxoacyl-[acyl-carrier-protein] reductase (n-C12:0) (EC 2.3.1.86), encoded by WP_045689786.1 or WP_045690133.1 or WP_089332358.1 or WP_089332739.1.
- Trans-Dec-2-enoyl-[acyl-carrier protein] <-> Cis-dec-3-enoyl-[acyl-carrier protein] (n-C10:1) in the cytosol. Trans-2-decenoyl-ACP isomerase, no gene assigned.
- Cis-dec-3-enoyl-[acyl-carrier protein] (n-C10:1) + H+ + Malonyl-[acyl-carrier protein] -> 3-oxo-cis-dodec-5-enoyl-[acyl-carrier protein] + Acyl carrier protein + CO2 in the cytosol. 3-oxoacyl-[acyl-carrier-protein] synthase (n-C12:1) (EC 2.3.1.41), encoded by WP_045688382.1 or WP_045688532.1 or WP_045690333.1 or WP_089331709.1.
- 3-oxo-cis-dodec-5-enoyl-[acyl-carrier protein] + H+ + NADPH -> (R)-3-hydroxy-cis-dodec-5-enoyl-[acyl-carrier protein] + NADP+ in the cytosol. 3-oxoacyl-[acyl-carrier-protein] reductase (n-C12:1) (EC 1.1.1.100), encoded by WP_045689786.1 or WP_045690133.1 or WP_089332358.1 or WP_089332739.1.
- (R)-3-hydroxy-cis-dodec-5-enoyl-[acyl-carrier protein] -> H2O + Trans-3-cis-5-dodecenoyl-[acyl-carrier protein] in the cytosol. 3-hydroxyacyl-[acyl-carrier-protein] dehydratase (n-C12:1) (EC 4.2.1.61), no gene assigned.
- H+ + NADH + Trans-3-cis-5-dodecenoyl-[acyl-carrier protein] -> Cis-dodec-5-enoyl-[acyl-carrier protein] (n-C12:1) + NAD+ in the cytosol. Enoyl-[acyl-carrier-protein] reductase (NADH) (n-C12:1) (EC 1.3.1.9), no gene assigned.
- Cis-dodec-5-enoyl-[acyl-carrier protein] (n-C12:1) + H+ + Malonyl-[acyl-carrier protein] -> 3-oxo-cis-myristol-7-eoyl-[acyl-carrier protein] + Acyl carrier protein + CO2 in the cytosol. 3-oxoacyl-[acyl-carrier-protein] synthase (n-C14:1) (EC 2.3.1.41), encoded by WP_045688382.1 or WP_045688532.1 or WP_045690333.1 or WP_089331709.1.
- 3-oxo-cis-myristol-7-eoyl-[acyl-carrier protein] + H+ + NADPH -> (R)-3-hydroxy-cis-myristol-7-eoyl-[acyl-carrier protein] + NADP+ in the cytosol. 3-oxoacyl-[acyl-carrier-protein] reductase (n-C14:1) (EC 1.1.1.100), encoded by WP_045689786.1 or WP_045690133.1 or WP_089332358.1 or WP_089332739.1.
- (R)-3-hydroxy-cis-myristol-7-eoyl-[acyl-carrier protein] -> H2O + Trans-3-cis-7-myristoleoyl-[acyl-carrier protein] in the cytosol. 3-hydroxyacyl-[acyl-carrier-protein] dehydratase (n-C14:1) (EC 4.2.1.61), no gene assigned.
- H+ + NADH + Trans-3-cis-7-myristoleoyl-[acyl-carrier protein] -> NAD+ + Cis-tetradec-7-enoyl-[acyl-carrier protein] (n-C14:1) in the cytosol. Enoyl-[acyl-carrier-protein] reductase (NADH) (n-C14:1) (EC 1.3.1.9), no gene assigned.
- H2O + Cis-tetradec-7-enoyl-[acyl-carrier protein] (n-C14:1) -> Acyl carrier protein + H+ + Tetradecenoate (n-C14:1) in the cytosol. Fatty-acyl-ACP hydrolase (EC 3.1.2.14), encoded by WP_089331274.1.
- H2O + Octanoyl-ACP (n-C8:0ACP) -> Acyl carrier protein + H+ + Octanoate (n-C8:0) in the cytosol. Fatty-acyl-ACP hydrolase (EC 3.1.2.21), encoded by WP_089331274.1.
- Dodecanoyl-ACP (n-C12:0ACP) + H2O -> Acyl carrier protein + Dodecanoate (n-C12:0) + H+ in the cytosol. Fatty-acyl-ACP hydrolase (EC 3.1.2.21), encoded by WP_089331274.1.
- H2O + Myristoyl-ACP (n-C14:0ACP) -> Acyl carrier protein + H+ + Tetradecanoate (n-C14:0) in the cytosol. Fatty-acyl-ACP hydrolase (EC 3.1.2.14), encoded by WP_089331274.1.
- 2 D-Alanine + ATP <-> ADP + D-Alanyl-D-alanine + H+ + Phosphate in the cytosol. D-alanine-D-alanine ligase (reversible) (EC 6.3.2.4), encoded by WP_089333964.1.
- D-Alanyl-D-alanine + ATP + UDP-N-acetylmuramoyl-L-alanyl-D-gamma-glutamyl-meso-2,6-diaminopimelate -> ADP + H+ + Phosphate + UDP-N-acetylmuramoyl-L-alanyl-D-glutamyl-meso-2,6-diaminopimeloyl-D-alanyl-D-alanine in the cytosol. UDP-N-acetylmuramoyl-L-alanyl-D-glutamyl-meso-2,6-diaminopimeloyl-D-alanyl-D-alanine synthetase (EC 6.3.2.10), encoded by WP_089332485.1.
- Undecaprenyl phosphate + UDP-N-acetylmuramoyl-L-alanyl-D-glutamyl-meso-2,6-diaminopimeloyl-D-alanyl-D-alanine -> Undecaprenyl-diphospho-N-acetylmuramoyl-L-alanyl-D-glutamyl-meso-2,6-diaminopimeloyl-D-alanyl-D-alanine + UMP in the cytosol. Phospho-N-acetylmuramoyl-pentapeptide-transferase (meso-2,6-diaminopimelate) (EC 2.7.8.13), encoded by WP_045689106.1.
- UDP-N-acetyl-D-glucosamine + Undecaprenyl-diphospho-N-acetylmuramoyl-L-alanyl-D-glutamyl-meso-2,6-diaminopimeloyl-D-alanyl-D-alanine -> H+ + Undecaprenyl-diphospho-N-acetylmuramoyl-(N-acetylglucosamine)-L-ala-D-glu-meso-2,6-diaminopimeloyl-D-ala-D-ala + UDP in the cytosol. UDP-N-acetylglucosamine-N-acetylmuramyl-(pentapeptide)pyrophosphoryl-undecaprenol N-acetylglucosamine transferase (EC 2.4.1.227), encoded by WP_089333573.1.
- Ethanolamine -> Acetaldehyde + Ammonium in the cytosol. Ethanolamine ammonia-lyase (EC 4.3.1.7), encoded by WP_089331283.1 and WP_089331284.1.
- ATP [cytosol] + CoA [cytosol] + Decanoate (n-C10:0) [periplasm] + H+ [periplasm] -> AMP [cytosol] + Decanoyl-CoA (n-C10:0CoA) [cytosol] + H+ [cytosol] + Diphosphate [cytosol]. Fatty-acid-CoA ligase (decanoate transport via vectoral Co-A coupling), encoded by WP_089331506.1 or WP_089331791.1.
- ATP [cytosol] + CoA [cytosol] + Dodecanoate (n-C12:0) [periplasm] + H+ [periplasm] -> AMP [cytosol] + Dodecanoyl-CoA (n-C12:0CoA) [cytosol] + H+ [cytosol] + Diphosphate [cytosol]. Fatty-acid-CoA ligase (dodecanoate transport via vectoral Co-A coupling), encoded by WP_089331506.1 or WP_089331791.1.
- ATP [cytosol] + CoA [cytosol] + H+ [periplasm] + Tetradecanoate (n-C14:0) [periplasm] -> AMP [cytosol] + H+ [cytosol] + Diphosphate [cytosol] + Tetradecanoyl-CoA (n-C14:0CoA) [cytosol]. Fatty-acid-CoA ligase (tetradecanoate transport via vectoral Co-A coupling), encoded by WP_089331506.1 or WP_089331791.1.
- H2O + Tetradecanoyl-CoA (n-C14:0CoA) -> CoA + H+ + Tetradecanoate (n-C14:0) in the cytosol. Fatty-acid-CoA thioesterase (tetradecanoate) (EC 3.1.2.2), encoded by WP_045689361.1.
- ATP [cytosol] + CoA [cytosol] + H+ [periplasm] + Tetradecenoate (n-C14:1) [periplasm] -> AMP [cytosol] + H+ [cytosol] + Diphosphate [cytosol] + Tetradecenoyl-CoA (n-C14:1CoA) [cytosol]. Fatty-acid-CoA ligase (tetradecenoate transport via vectoral Co-A coupling), encoded by WP_089331506.1 or WP_089331791.1.
- H2O + Tetradecenoyl-CoA (n-C14:1CoA) -> CoA + H+ + Tetradecenoate (n-C14:1) in the cytosol. Fatty-acid-CoA thioesterase (tetradecenoate), no gene assigned.
- ATP [cytosol] + CoA [cytosol] + H+ [periplasm] + Hexadecanoate (n-C16:0) [periplasm] -> AMP [cytosol] + H+ [cytosol] + Palmitoyl-CoA (n-C16:0CoA) [cytosol] + Diphosphate [cytosol]. Fatty-acid-CoA ligase (hexadecanoate transport via vectoral Co-A coupling), encoded by WP_089331506.1 or WP_089331791.1.
- H2O + Palmitoyl-CoA (n-C16:0CoA) -> CoA + H+ + Hexadecanoate (n-C16:0) in the cytosol. Fatty-acid-CoA thioesterase (hexadecanoate) (EC 3.1.2.22), encoded by WP_045689361.1.
- ATP [cytosol] + CoA [cytosol] + H+ [periplasm] + Hexadecenoate (n-C16:1) [periplasm] -> AMP [cytosol] + H+ [cytosol] + Hexadecenoyl-CoA (n-C16:1CoA) [cytosol] + Diphosphate [cytosol]. Fatty-acid-CoA ligase (hexadecenoate transport via vectoral Co-A coupling), encoded by WP_089331506.1 or WP_089331791.1.
- H2O + Hexadecenoyl-CoA (n-C16:1CoA) -> CoA + H+ + Hexadecenoate (n-C16:1) in the cytosol. Fatty-acid-CoA thioesterase (hexadecenoate), encoded by WP_045689361.1.
- ATP [cytosol] + CoA [cytosol] + H+ [periplasm] + Octadecanoate (n-C18:0) [periplasm] -> AMP [cytosol] + H+ [cytosol] + Diphosphate [cytosol] + Stearoyl-CoA (n-C18:0CoA) [cytosol]. Fatty-acid-CoA ligase (octadecanoate transport via vectoral Co-A coupling), encoded by WP_089331506.1 or WP_089331791.1.
- ATP [cytosol] + CoA [cytosol] + H+ [periplasm] + Octadecenoate (n-C18:1) [periplasm] -> AMP [cytosol] + H+ [cytosol] + Octadecenoyl-CoA (n-C18:1CoA) [cytosol] + Diphosphate [cytosol]. Fatty-acid-CoA ligase (octadecenoate transport via vectoral Co-A coupling), encoded by WP_089331506.1 or WP_089331791.1.
- ATP [cytosol] + CoA [cytosol] + H+ [periplasm] + Hexanoate (n-C6:0) [periplasm] -> AMP [cytosol] + H+ [cytosol] + Hexanoyl-CoA (n-C6:0CoA) [cytosol] + Diphosphate [cytosol]. Fatty-acid-CoA ligase (hexanoate transport via vectoral Co-A coupling), encoded by WP_089331506.1 or WP_089331791.1.
- ATP [cytosol] + CoA [cytosol] + H+ [periplasm] + Octanoate (n-C8:0) [periplasm] -> AMP [cytosol] + H+ [cytosol] + Octanoyl-CoA (n-C8:0CoA) [cytosol] + Diphosphate [cytosol]. Fatty-acid-CoA ligase (octanoate transport via vectoral Co-A coupling), encoded by WP_089331506.1 or WP_089331791.1.
- H2O + Octanoyl-CoA (n-C8:0CoA) -> CoA + H+ + Octanoate (n-C8:0) in the cytosol. Fatty-acid-CoA thioesterase (octanoate), no gene assigned.
- Acetyl-CoA + D-Glucosamine 1-phosphate -> N-Acetyl-D-glucosamine 1-phosphate + CoA + H+ in the cytosol. Glucosamine-1-phosphate N-acetyltransferase (EC 2.3.1.157), encoded by WP_045688039.1 or WP_045688642.1.
- N-Acetyl-D-glucosamine 1-phosphate + H+ + UTP -> Diphosphate + UDP-N-acetyl-D-glucosamine in the cytosol. UDP-N-acetylglucosamine diphosphorylase (EC 2.7.7.23), encoded by WP_045688039.1 or WP_045688642.1.
- Phosphoenolpyruvate + UDP-N-acetyl-D-glucosamine -> Phosphate + UDP-N-acetyl-3-O-(1-carboxyvinyl)-D-glucosamine in the cytosol. UDP-N-acetylglucosamine 1-carboxyvinyltransferase (EC 2.5.1.7), encoded by WP_045687325.1.
- H+ + NADPH + UDP-N-acetyl-3-O-(1-carboxyvinyl)-D-glucosamine -> NADP+ + UDP-N-acetylmuramate in the cytosol. UDP-N-acetylenolpyruvoylglucosamine reductase (EC 1.3.1.98), encoded by WP_089332647.1.
- L-Alanine + ATP + UDP-N-acetylmuramate -> ADP + H+ + Phosphate + UDP-N-acetylmuramoyl-L-alanine in the cytosol. UDP-N-acetylmuramoyl-L-alanine synthetase (EC 6.3.2.8), encoded by WP_089333574.1.
- ATP + D-Glutamate + UDP-N-acetylmuramoyl-L-alanine -> ADP + H+ + Phosphate + UDP-N-acetylmuramoyl-L-alanyl-D-glutamate in the cytosol. UDP-N-acetylmuramoyl-L-alanyl-D-glutamate synthetase (EC 6.3.2.9), encoded by WP_089333571.1.
- Meso-2,6-Diaminoheptanedioate + ATP + UDP-N-acetylmuramoyl-L-alanyl-D-glutamate -> ADP + H+ + Phosphate + UDP-N-acetylmuramoyl-L-alanyl-D-gamma-glutamyl-meso-2,6-diaminopimelate in the cytosol. UDP-N-acetylmuramoyl-L-alanyl-D-glutamyl-meso-2,6-diaminopimelate synthetase (EC 6.3.2.13), encoded by WP_089333570.1.
- CTP + D-Glucose 1-phosphate + H+ <-> Diphosphate + CDP-glucose in the cytosol. Alpha-D-glucose cytidylyltransferase (EC 2.7.7.33), encoded by WP_089333037.1.
- CDP-glucose -> H2O + CDP-4-dehydro-6-deoxy-D-glucose in the cytosol. CDP glucose 4 6 dehydratase (EC 4.2.1.45), no gene assigned.
- H+ + NADH + CDP-4-dehydro-6-deoxy-D-glucose -> H2O + NAD+ + CDP-4-dehydro-3-6-dideoxy-D-glucose in the cytosol. CDP 4 dehydro 6 deoxyglucose reductase, no gene assigned.
- H+ + NADH + CDP-4-dehydro-3-6-dideoxy-D-glucose -> NAD+ + CDP-abequose in the cytosol. CDP abequose synthase, no gene assigned.
- CDP-abequose + Undecaprenyl diphosphate galactose-rhamnose-mannose -> CDP + H+ + Undecaprenyl diphosphate galactose-rhamnose-mannose-abequose in the cytosol. Abequosyl transferase, no gene assigned.
- Acetyl-CoA + Undecaprenyl diphosphate galactose-rhamnose-mannose-abequose -> CoA + Undecaprenyl diphosphate galactose-rhamnose-mannose-abequose-acetyl in the cytosol. O-antigen Acetyl-Transferase, no gene assigned.
- DTTP + D-Glucose 1-phosphate + H+ -> DTDPglucose + Diphosphate in the cytosol. Glucose-1-phosphate thymidylyltransferase (EC 2.7.7.24), encoded by WP_045688638.1 or WP_089333037.1.
- DTDPglucose -> DTDP-4-dehydro-6-deoxy-D-glucose + H2O in the cytosol. DTDPglucose 4,6-dehydratase (EC 4.2.1.46), encoded by WP_045688176.1 or WP_055562365.1 or WP_089333038.1.
- DTDP-4-dehydro-6-deoxy-D-glucose -> DTDP-4-dehydro-6-deoxy-L-mannose in the cytosol. DTDP-4-dehydrorhamnose 3,5-epimerase (EC 5.1.3.13), encoded by WP_045689978.1 or WP_089333040.1.
- DTDP-4-dehydro-6-deoxy-L-mannose + H+ + NADPH -> DTDP-L-rhamnose + NADP+ in the cytosol. DTDP-4-dehydrorhamnose reductase (EC 1.1.1.133), encoded by WP_089333156.1.
- DTDP-L-rhamnose + Undecaprenyl diphosphate galactose -> DTDP + H+ + Undecaprenyl diphosphate galactose-rhamnose in the cytosol. Rhamnosyl transferase, no gene assigned.
- GDP-D-mannose + Undecaprenyl diphosphate galactose-rhamnose -> GDP + H+ + Undecaprenyl diphosphate galactose-rhamnose-mannose in the cytosol. Mannosyl transferase, no gene assigned.
- D-Glucose 1-phosphate + H+ + UTP -> Diphosphate + UDPglucose in the cytosol. UTP-glucose-1-phosphate uridylyltransferase (irreversible) (EC 2.7.7.9), encoded by WP_045688039.1.
- H2O + 2 NAD+ + UDPglucose -> 3 H+ + 2 NADH + UDP-D-glucuronate in the cytosol. UDPglucose 6-dehydrogenase (EC 1.1.1.22), encoded by WP_045687110.1.
- D-Fructose 6-phosphate + L-Glutamine -> D-Glucosamine 6-phosphate + L-Glutamate in the cytosol. Glutamine-fructose-6-phosphate transaminase (EC 2.6.1.16), encoded by WP_045689048.1.
- D-Glucosamine 1-phosphate <-> D-Glucosamine 6-phosphate in the cytosol. Phosphoglucosamine mutase (EC 5.4.2.10), no gene assigned.
- D-Glutamate <-> L-Glutamate in the cytosol. Glutamate racemase (EC 5.1.1.3), encoded by WP_089332757.1.
- 2 Undecaprenyl-diphospho-N-acetylmuramoyl-(N-acetylglucosamine)-L-ala-D-glu-meso-2,6-diaminopimeloyl-D-ala-D-ala -> 2 H+ + Two linked disacharide pentapeptide murein units (uncrosslinked, middle of chain) + 2 Undecaprenyl diphosphate in the extracellular space. Murein polymerizing transglycosylase, encoded by WP_045690318.1.
- Two linked disacharide pentapeptide murein units (uncrosslinked, middle of chain) -> D-Alanine + Two disacharide linked murein units, pentapeptide crosslinked tetrapeptide (A2pm->D-ala) (middle of chain) in the extracellular space. Murein crosslinking transpeptidase 1A:(A2pm->D-ala) (periplasm), encoded by WP_045690318.1.
- Two linked disacharide pentapeptide murein units (uncrosslinked, middle of chain) -> D-Alanyl-D-alanine + Two disacharide linked murein units, pentapeptide corsslinked tripeptide (A2pm->A2pm) (middle of chain) in the extracellular space. Murein crosslinking transpeptidase 1B:(A2pm->A2pm) (periplasm), encoded by WP_045690318.1.
- Two linked disacharide pentapeptide murein units (uncrosslinked, middle of chain) + Undecaprenyl-diphospho-N-acetylmuramoyl-(N-acetylglucosamine)-L-ala-D-glu-meso-2,6-diaminopimeloyl-D-ala-D-ala -> H+ + Three linked disacharide pentapeptide murein units (uncrosslinked, middle of chain) + Undecaprenyl diphosphate in the extracellular space. Murein polymerizing transglycosylase 2 (three linked units), encoded by WP_045690318.1.
- Three linked disacharide pentapeptide murein units (uncrosslinked, middle of chain) -> 2 D-Alanine + Three disacharide linked murein units (pentapeptide crosslinked tetrapeptide (A2pm->D-ala) tetrapeptide corsslinked tetrapeptide (A2pm->D-ala)) (middle of chain) in the extracellular space. Murein crosslinking transpeptidase 1A:(A2pm->D-ala) (periplasm), encoded by WP_045690318.1.
- H2O + Undecaprenyl diphosphate -> H+ + Phosphate + Undecaprenyl phosphate in the extracellular space. Undecaprenyl-diphosphatase (periplasm), encoded by WP_089331825.1.
- H2O + Undecaprenyl diphosphate -> H+ + Phosphate + Undecaprenyl phosphate in the cytosol. Undecaprenyl-diphosphatase, encoded by WP_089331825.1.
- 2 H+ + Undecaprenyl phosphate + UDPgalactose -> UMP + Undecaprenyl diphosphate galactose in the cytosol. Undecaprenol-phosphate galactosephosphotransferase, no gene assigned.
- Undecaprenyl phosphate + Uridine 5''-diphospho-{beta}-4-deoxy-4-amino-L-arabinose -> Undecaprenyl phosphate-4-amino-4-deoxy-L-arabinose + UDP in the cytosol. Undecaprenyl phosphate 4-amino-4-deoxy L-arabinose synthase, encoded by WP_045688939.1.
- GDP-D-mannose + H2O -> GMP + 2 H+ + D-Mannose 1-phosphate in the cytosol. GDP-mannose phyrophosphatase (EC 3.6.1.21), encoded by WP_045690066.1.
- GDP + H+ + D-Mannose 1-phosphate -> GDP-D-mannose + Phosphate in the cytosol. Mannose-1-phosphate guanylyltransferase (GDP) (EC 2.7.7.22), encoded by WP_045690246.1.